One subsystem of 16bestgem Chordaria linearis, a genome-scale metabolic model of Chordaria linearis: 4 reactions and 6 genes.

reaction | equation | compartment | EC | gene rule | PMID
Nicotinate D-ribonucleotide:pyrophosphate phosphoribosyltransferase | nicotinate + 5-phospho-α-D-ribose 1-diphosphate + ATP + H2O => β-nicotinate D-ribonucleotide + diphosphate + ADP + phosphate | cytosol | - | C_linearis_contig25_6310_1 | -
ATP:nicotinamide-nucleotide adenylyltransferase | β-nicotinate D-ribonucleotide + ATP + H+ => nicotinate adenine dinucleotide + diphosphate | cytosol | - | (C_linearis_contig23_5840_1) or (C_linearis_contig3_7515_1) or (C_linearis_contig1_112_1) | -
Deamido-NAD+:L-glutamine amido-ligase (AMP-forming) | ATP + nicotinate adenine dinucleotide + L-glutamine + H2O => H+ + L-glutamate + AMP + diphosphate + NAD+ | cytosol | - | C_linearis_contig42_10468_1 | -
RXN-15025 | a [histone]-N6-acetyl-L-lysine + NAD+ + H2O => 2''-O-acetyl-ADP-ribose + nicotinamide + a [histone]-L-lysine | cytosol | - | C_linearis_contig63_13621_1 | -

Subsystem: NAD salvage pathway V (PNC V cycle)